Organism: Homo sapiens

Predicted complexes listed under this subunit:
- [this subunit], ARHGAP24 [hu.MAP3]

Subunit: DKK1